Protein homeostasis > proteolysis > threonine-type peptidase activities
Oropetium thomaeum, MapMan bin assignment (PLAZA 5.0)

Identifier: 19.4.4
Parent bin: Protein homeostasis > proteolysis
Child terms with annotated genes: Protein homeostasis > proteolysis > threonine-type peptidase activities > T3-class gamma-glutamyl transpeptidase (GGT) (2)

Protein homeostasis > proteolysis > threonine-type peptidase activities > T3-class gamma-glutamyl transpeptidase (GGT) (2):
Ot_Chr6_g27420 Ot_Chr3_g07131
